Organism: Leeia aquatica. Proteins placed by automatic annotation (unreviewed entries).

Member: 6-carboxytetrahydropterin synthase (EC 4.1.2.50). Genes: HF682_14330 (A0A847RYX4)
  7,8-dihydroneopterin 3'-triphosphate + H2O = 6-carboxy-5,6,7,8-tetrahydropterin + triphosphate + acetaldehyde + 2 H(+) [RHEA:27966]
Member: 7-carboxy-7-deazaguanine synthase (EC 4.3.99.3). Genes: queE (HF682_07475, A0A847SBV4)
  6-carboxy-5,6,7,8-tetrahydropterin + H(+) = 7-carboxy-7-carbaguanine + NH4(+) [RHEA:27974]
Member: 7-cyano-7-deazaguanine synthase (EC 6.3.4.20). Genes: queC (HF682_07470, A0A847S801)
  7-carboxy-7-carbaguanine + NH4(+) + 2 ATP = 7-cyano-7-carbaguanine + 2 AMP + 2 diphosphate + 2 H(+) [RHEA:27982]

Pathway: 7-cyano-7-deazaguanine biosynthesis (purine metabolism) in Leeia aquatica.
